Riboflavin/FAD biosynthesis in Candidatus Mancarchaeum acidiphilum Mia14

Genome GCF_002214165.1 (Other_Archaea); 1 of 12 orthologous groups present.

- ribA, GTP cyclohydrolase II (COG0807; EC 3.5.4.25): Mia14_RS01435 (WP_088819784.1, 251 aa)
Not found in this genome: gch3 (COG2429), ArfB (COG1402), RibD1 (COG0117), RibD2 (COG1985), RibB (COG0108), RibE (COG0054), RibC (COG0307), RibCA (COG1731), RifK (COG1339), RibF1 (COG0196), RibL (COG0615)
